Pathway: Ascorbate and aldarate metabolism - Pseudomonas frederiksbergensis
KEGG pathway pfk00053
Organism: Pseudomonas frederiksbergensis (Prokaryotes > Bacteria > other Gammaproteobacteria > Pseudomonas)
The steps and any description are KEGG's general ones. This genome's genes are matched to them by orthology.
Class: Metabolism > Carbohydrate metabolism

UDP-GlcA/GalA biosynthesis, UDP-Glc => UDP-GlcA => UDP-GalA (module M00999, complete in this genome)
1. UDP-glucose => UDP-glucuronate. UDP-glucose + H2O + 2 NAD+ <=> UDP-glucuronate + 2 NADH + 2 H+ (R00286, EC 1.1.1.22). Catalysed by UDPglucose 6-dehydrogenase: PFAS1_20010, PFAS1_25905.
2. UDP-glucuronate <=> UDP-D-galacturonate (R01385, EC 5.1.3.6). Catalysed by UDP-glucuronate 4-epimerase: PFAS1_02210.

Further reactions
  D-Glucarate <=> 5-Dehydro-4-deoxy-D-glucarate. D-Glucarate <=> 5-Dehydro-4-deoxy-D-glucarate + H2O (R02752, EC 4.2.1.40). Catalysed by glucarate dehydratase: PFAS1_00830, PFAS1_02280.
  5-Dehydro-4-deoxy-D-glucarate <=> 2,5-Dioxopentanoate. 5-Dehydro-4-deoxy-D-glucarate <=> 2,5-Dioxopentanoate + H2O + CO2 (R02279, EC 4.2.1.41). Catalysed by 5-dehydro-4-deoxyglucarate dehydratase: PFAS1_07030.
  2,5-Dioxopentanoate <=> 2-Oxoglutarate. 2,5-Dioxopentanoate + NADP+ + H2O <=> 2-Oxoglutarate + NADPH + H+ (R00264, EC 1.2.1.26). Catalysed by 2,5-dioxopentanoate dehydrogenase: PFAS1_24850, PFAS1_25450.
  D-Glucarate <=> 2-Dehydro-3-deoxy-D-glucarate. D-Glucarate <=> 2-Dehydro-3-deoxy-D-glucarate + H2O (R08056, EC 4.2.1.40). Catalysed by glucarate dehydratase: PFAS1_00830, PFAS1_02280.
  D-Galacturonate => D-Galactaro-1,5-lactone. D-Galacturonate + NAD+ <=> D-Galactaro-1,5-lactone + NADH + H+ (R10841, EC 1.1.1.203). Catalysed by uronate dehydrogenase: PFAS1_27320.
  L-Arabinonate <=> 2-Dehydro-3-deoxy-L-arabinonate. L-Arabinonate <=> 2-Dehydro-3-deoxy-L-arabinonate + H2O (R02522, EC 4.2.1.25). Catalysed by L-arabonate dehydrase: PFAS1_25435.
  D-Galactarate <=> 5-Dehydro-4-deoxy-D-glucarate. D-Galactarate <=> 5-Dehydro-4-deoxy-D-glucarate + H2O (R05608, EC 4.2.1.42). Catalysed by galactarate dehydratase: PFAS1_07015.

Modules complete in this genome
  UDP-GlcA/GalA biosynthesis, UDP-Glc => UDP-GlcA => UDP-GalA (M00999)
